# RXFP2
Organism: Equus caballus

Ligands in cell-cell communication lists:
- INSL3: listed by ConnectomeDB2025; inferred from the human pair; PMID 12114498, 15649866, 16411781, 20560146
- PLGRKT: listed by ConnectomeDB2025; inferred from the human pair; PMID 11809971, 12506116, 15649866, 16411781, 28607406
- RLN3: listed by ConnectomeDB2025; inferred from the human pair; PMID 16411781